# Cornified envelope formation - Marivirga salinarum
KEGG pathway msaa04382
Organism: Marivirga salinarum (Prokaryotes > Bacteria > Bacteroidota > Marivirga)
Derived from the reference map by orthology, which does not show that the pathway is active here.
Only part of this genome's gene assignments is listed here.
Class: Organismal Systems > Development and regeneration

Genes:
- hutH (QYS49_34620): histidine ammonia-lyase [K01745; EC 4.3.1.3]
